Phenylalanine, tyrosine and tryptophan biosynthesis - Moraxella nonliquefaciens
KEGG pathway mnn00400
Organism: Moraxella nonliquefaciens (Prokaryotes > Bacteria > other Gammaproteobacteria > Moraxella)
Derived from the reference map by orthology, which does not show that the pathway is active here.
Class: Metabolism > Amino acid metabolism

[Shikimate pathway, phosphoenolpyruvate + erythrose-4P => chorismate (module M00022, complete in this genome)]
Step 1: Phosphoenolpyruvate + D-Erythrose 4-phosphate => 2-Dehydro-3-deoxy-D-arabino-heptonate 7-phosphate. Phosphoenolpyruvate + D-Erythrose 4-phosphate + H2O <=> 2-Dehydro-3-deoxy-D-arabino-heptonate 7-phosphate + Orthophosphate (R01826, EC 2.5.1.54). Catalysed by 3-deoxy-7-phosphoheptulonate synthase: I6G26_08630.
Step 2: 2-Dehydro-3-deoxy-D-arabino-heptonate 7-phosphate => 3-Dehydroquinate. 2-Dehydro-3-deoxy-D-arabino-heptonate 7-phosphate <=> 3-Dehydroquinate + Orthophosphate (R03083, EC 4.2.3.4). Catalysed by 3-dehydroquinate synthase: aroB (I6G26_04195).
Step 3: 3-Dehydroquinate <=> 3-Dehydroshikimate. 3-Dehydroquinate <=> 3-Dehydroshikimate + H2O (R03084, EC 4.2.1.10). Catalysed by 3-dehydroquinate dehydratase II: aroQ (I6G26_07405).
Step 4: 3-Dehydroshikimate <=> Shikimate. Shikimate + NADP+ <=> 3-Dehydroshikimate + NADPH + H+ (R02413, EC 1.1.1.25). Catalysed by shikimate dehydrogenase: aroE (I6G26_03200).
Step 5: Shikimate => Shikimate 3-phosphate. ATP + Shikimate <=> ADP + Shikimate 3-phosphate (R02412, EC 2.7.1.71). Catalysed by shikimate kinase: I6G26_04190.
Step 6: Shikimate 3-phosphate <=> 5-O-(1-Carboxyvinyl)-3-phosphoshikimate. Phosphoenolpyruvate + Shikimate 3-phosphate <=> Orthophosphate + 5-O-(1-Carboxyvinyl)-3-phosphoshikimate (R03460, EC 2.5.1.19). Catalysed by cyclohexadieny/prephenate dehydrogenase / 3-phosphoshikimate 1-carboxyvinyltransferase: aroA (I6G26_04640).
Step 7: 5-O-(1-Carboxyvinyl)-3-phosphoshikimate => Chorismate. 5-O-(1-Carboxyvinyl)-3-phosphoshikimate <=> Chorismate + Orthophosphate (R01714, EC 4.2.3.5). Catalysed by chorismate synthase: aroC (I6G26_07295).

[Tryptophan biosynthesis, chorismate => tryptophan (module M00023, complete in this genome)]
Step 1: Chorismate => Anthranilate. Chorismate + Ammonia <=> Anthranilate + Pyruvate + H2O (R00985, EC 4.1.3.27). Catalysed by anthranilate synthase component I: I6G26_03475; anthranilate synthase component II: I6G26_05445. Alternatively: Chorismate + L-Glutamine <=> Anthranilate + Pyruvate + L-Glutamate (R00986, EC 4.1.3.27). Catalysed by anthranilate synthase component I: I6G26_03475; anthranilate synthase component II: I6G26_05445.
Step 2: Anthranilate <=> N-(5-Phospho-D-ribosyl)anthranilate. N-(5-Phospho-D-ribosyl)anthranilate + Diphosphate <=> Anthranilate + 5-Phospho-alpha-D-ribose 1-diphosphate (R01073, EC 2.4.2.18). Catalysed by anthranilate phosphoribosyltransferase: trpD (I6G26_05440).
Step 3: N-(5-Phospho-D-ribosyl)anthranilate <=> 1-(2-Carboxyphenylamino)-1-deoxy-D-ribulose 5-phosphate (R03509, EC 5.3.1.24). Catalysed by phosphoribosylanthranilate isomerase: I6G26_03655.
Step 4: 1-(2-Carboxyphenylamino)-1-deoxy-D-ribulose 5-phosphate <=> Indoleglycerol phosphate. 1-(2-Carboxyphenylamino)-1-deoxy-D-ribulose 5-phosphate <=> Indoleglycerol phosphate + CO2 + H2O (R03508, EC 4.1.1.48). Catalysed by indole-3-glycerol phosphate synthase: trpC (I6G26_05435).
Step 5: Indoleglycerol phosphate <=> L-Tryptophan. L-Serine + Indoleglycerol phosphate <=> L-Tryptophan + D-Glyceraldehyde 3-phosphate + H2O (R02722, EC 4.2.1.20). Catalysed by tryptophan synthase alpha chain: I6G26_03695; tryptophan synthase beta chain: trpB (I6G26_03675).

[Phenylalanine biosynthesis, chorismate => phenylpyruvate => phenylalanine (module M00024, complete in this genome)]
Step 1: Chorismate <=> Prephenate (R01715, EC 5.4.99.5). Catalysed by chorismate mutase / prephenate dehydratase: pheA (I6G26_04610).
Step 2: Prephenate => Phenylpyruvate. Prephenate <=> Phenylpyruvate + H2O + CO2 (R01373, EC 4.2.1.51). Catalysed by chorismate mutase / prephenate dehydratase: pheA.
Step 3: Phenylpyruvate <=> L-Phenylalanine. L-Phenylalanine + 2-Oxoglutarate <=> Phenylpyruvate + L-Glutamate (R00694, EC 2.6.1.57, 2.6.1.9). Catalysed by histidinol-phosphate aminotransferase: hisC (I6G26_01035); aromatic-amino-acid transaminase: I6G26_01875.

[Tyrosine biosynthesis, chorismate => arogenate => tyrosine (module M00040, complete in this genome)]
Step 1: Chorismate <=> Prephenate. Reaction R01715 (pheA), as in step 1 of module M00024.
Step 2: Prephenate => L-Arogenate. Oxaloacetate + L-Arogenate <=> L-Aspartate + Prephenate (R01731, EC 2.6.1.57). Catalysed by aromatic-amino-acid transaminase: I6G26_01875.
Step 3: L-Arogenate => L-Tyrosine. L-Arogenate + NAD+ <=> L-Tyrosine + CO2 + NADH + H+ (R00732, EC 1.3.1.43). Catalysed by cyclohexadieny/prephenate dehydrogenase / 3-phosphoshikimate 1-carboxyvinyltransferase: aroA.

[Tyrosine biosynthesis, chorismate => HPP => tyrosine (module M00025, partly present)]
Step 1: Chorismate <=> Prephenate. Reaction R01715 (pheA), as in step 1 of module M00024.
Step 2: Prephenate <=> 3-(4-Hydroxyphenyl)pyruvate. Prephenate + NAD+ <=> 3-(4-Hydroxyphenyl)pyruvate + CO2 + NADH + H+ (R01728, EC 1.3.1.12). Catalysed by cyclohexadieny/prephenate dehydrogenase / 3-phosphoshikimate 1-carboxyvinyltransferase: aroA.
Step 3: 3-(4-Hydroxyphenyl)pyruvate <=> L-Tyrosine. L-Tyrosine + 2-Oxoglutarate <=> 3-(4-Hydroxyphenyl)pyruvate + L-Glutamate (R00734, EC 2.6.1.57, 2.6.1.9). Catalysed by histidinol-phosphate aminotransferase: hisC; aromatic-amino-acid transaminase: I6G26_01875.

[Further reactions]
* L-Arogenate => L-Phenylalanine. L-Arogenate <=> L-Phenylalanine + H2O + CO2 (R00691, EC 4.2.1.51). Catalysed by chorismate mutase / prephenate dehydratase: pheA.
* Indoleglycerol phosphate <=> Indole. Indoleglycerol phosphate <=> Indole + D-Glyceraldehyde 3-phosphate (R02340, EC 4.2.1.20). Catalysed by tryptophan synthase alpha chain: I6G26_03695; tryptophan synthase beta chain: trpB.
* Indole => L-Tryptophan. L-Serine + Indole <=> L-Tryptophan + H2O (R00674, EC 4.2.1.20). Catalysed by tryptophan synthase alpha chain: I6G26_03695; tryptophan synthase beta chain: trpB.

[Compounds on the reference map, across all species]
Phosphoenolpyruvate; L-Tryptophan; L-Phenylalanine; L-Tyrosine; Anthranilate; 5-Phospho-alpha-D-ribose 1-diphosphate; Phenylpyruvate; 3,4-Dihydroxybenzoate; Chorismate; Prephenate; D-Erythrose 4-phosphate; Quinate; D-Fructose 1,6-bisphosphate; L-Aspartate 4-semialdehyde; Indole; Shikimate; 3-Hydroxybenzoate; L-Arogenate; 3-Dehydroquinate; D-Fructose 1-phosphate; 3-(4-Hydroxyphenyl)pyruvate; 5-O-(1-Carboxyvinyl)-3-phosphoshikimate; 1-(2-Carboxyphenylamino)-1-deoxy-D-ribulose 5-phosphate; 3-Dehydroshikimate; Shikimate 3-phosphate; Indoleglycerol phosphate; N-(5-Phospho-D-ribosyl)anthranilate; 2-Dehydro-3-deoxy-D-arabino-heptonate 7-phosphate; 6-Deoxy-5-ketofructose 1-phosphate; 2-Amino-3,7-dideoxy-D-threo-hept-6-ulosonic acid; L-Homophenylalanine; 2-Oxo-4-phenylbutyric acid; 2-Benzylmalic acid; 3-Benzylmalic acid; (4R,5R)-4,5-Dihydroxycyclohexa-1(6),2-diene-1-carboxylate

[Modules complete in this genome]
* Shikimate pathway, phosphoenolpyruvate + erythrose-4P => chorismate (M00022)
* Tryptophan biosynthesis, chorismate => tryptophan (M00023)
* Phenylalanine biosynthesis, chorismate => phenylpyruvate => phenylalanine (M00024)
* Tyrosine biosynthesis, chorismate => arogenate => tyrosine (M00040)

[Related pathways]
* Glycolysis / Gluconeogenesis; Pentose phosphate pathway; Ubiquinone and other terpenoid-quinone biosynthesis; Tyrosine metabolism; Phenylalanine metabolism; Benzoate degradation; Tryptophan metabolism; Carbon fixation by Calvin cycle; Folate biosynthesis
